TCA cycle in Pelodictyon luteolum DSM 273

Genome GCF_000012485.1 (Chlorobiota); 11 of 16 orthologous groups present.

- GltA, Citrate synthase (COG0372; EC 2.3.3.16): PLUT_RS01740 (WP_011357099.1, 447 aa), PLUT_RS05540 (WP_011357796.1, 610 aa)
  oxaloacetate + acetyl-CoA + H2O = citrate + CoA + H(+)
- AcnB, Aconitase B (COG1049; EC 4.2.1.3): PLUT_RS02885 (WP_011357315.1, 856 aa)
  citrate = D-threo-isocitrate
- IcdM, Isocitrate dehydrogenase (COG2838; EC 1.1.1.42): PLUT_RS02380 (WP_011357222.1, 741 aa)
  D-threo-isocitrate + NADP(+) = 2-oxoglutarate + CO2 + NADPH
- LeuB, Isocitrate dehydrogenase (COG0473; EC 1.1.1.42): PLUT_RS03140 (WP_011357361.1, 353 aa)
  D-threo-isocitrate + NADP(+) = 2-oxoglutarate + CO2 + NADPH
- SucD, Succinyl-CoA synthetase, alpha subunit (COG0074; EC 6.2.1.5): PLUT_RS05540 (WP_011357796.1, 610 aa), PLUT_RS09025 (WP_011358474.1, 299 aa)
  succinate + ATP + CoA = succinyl-CoA + ADP + phosphate
- SucC, Succinyl-CoA synthetase, beta subunit (COG0045; EC 6.2.1.5): PLUT_RS02570 (WP_011357260.1, 391 aa), PLUT_RS05535 (WP_011357795.1, 398 aa)
  succinate + ATP + CoA = succinyl-CoA + ADP + phosphate
- SdhA, Succinate dehydrogenase, flavoprotein subunit (COG1053; EC 1.3.5.1): PLUT_RS10320 (WP_011358707.1, 567 aa), PLUT_RS10750 (WP_011358793.1, 646 aa)
  a quinone + succinate = fumarate + a quinol
- SdhB/FrdB, Succinate dehydrogenase, Fe-S protein subunit (COG0479; EC 1.3.5.1): PLUT_RS10315 (WP_011358706.1, 344 aa), PLUT_RS10745 (WP_011358792.1, 258 aa)
  a quinone + succinate = fumarate + a quinol
- TtdA, Fumarate hydratase class I, N-terminal domain (COG1951; EC 4.2.1.2): PLUT_RS06590 (WP_041464125.1, 506 aa)
  (S)-malate = fumarate + H2O
- FumA, Fumarate hydratase class I, C-terminal domain (COG1838; EC 4.2.1.2): PLUT_RS06590 (WP_041464125.1, 506 aa)
  (S)-malate = fumarate + H2O
- Mdh, Malate dehydrogenase (COG0039; EC 1.1.1.37): PLUT_RS07820 (WP_011358239.1, 310 aa)
  (S)-malate + NAD(+) = oxaloacetate + NADH + H(+)
Not found in this genome: AcnA (COG1048), Icd (COG0538), SucA (COG0567), FumC (COG0114), AllD (COG2055)
